Clusters of the STRING functional association network
Organism: Malus domestica

P-type ATPase, subfamily IIIA, and Pyrophosphate hydrolysis: DVH24_027709, DVH24_031024, DVH24_012252, DVH24_029412, DVH24_001633, DVH24_002157, DVH24_004483, DVH24_022206, DVH24_000545, DVH24_000001, DVH24_020323, DVH24_020966, DVH24_023846, DVH24_008816, DVH24_011211, DVH24_037967, DVH24_001193, DVH24_026831, DVH24_017641, DVH24_018076, DVH24_026504, DVH24_018496, DVH24_025920, DVH24_005368
P-type ATPase, subfamily IIIA, and Pyrophosphate hydrolysis: DVH24_027709, DVH24_031024, DVH24_012252, DVH24_001633, DVH24_004483, DVH24_022206, DVH24_000545, DVH24_020966, DVH24_023846, DVH24_008816, DVH24_011211, DVH24_037967, DVH24_001193, DVH24_026831, DVH24_017641, DVH24_018496, DVH24_025920, DVH24_005368
Ferredoxin--NADP reductase, plant and Cyanobacteria type, and P-type ATPase, subfamily IIIA: DVH24_027709, DVH24_012252, DVH24_001633, DVH24_022206, DVH24_000545, DVH24_023846, DVH24_008816, DVH24_011211, DVH24_018496, DVH24_005368
Ferredoxin--NADP reductase, plant and Cyanobacteria type, and Proanthocyanidin biosynthetic process: DVH24_027709, DVH24_022206, DVH24_000545, DVH24_011211, DVH24_018496
Pyrophosphate hydrolysis, and P-type ATPase, subfamily IIIA: DVH24_031024, DVH24_004483, DVH24_020966, DVH24_037967, DVH24_001193, DVH24_026831, DVH24_017641, DVH24_025920
Potassium transporter, and GDP-mannose transmembrane transport: DVH24_007042, DVH24_037204, DVH24_031196, DVH24_018913, DVH24_041147, DVH24_040259, DVH24_041146, DVH24_041149, DVH24_040828, DVH24_040830, DVH24_033043, DVH24_009437, DVH24_041655, DVH24_021867, DVH24_011030, DVH24_035869, DVH24_030569, DVH24_010847, DVH24_015129, DVH24_038511, DVH24_034092
GDP-mannose transmembrane transport, and Potassium transporter: DVH24_037204, DVH24_031196, DVH24_018913, DVH24_040259, DVH24_041146, DVH24_040830, DVH24_033043, DVH24_009437, DVH24_041655, DVH24_011030, DVH24_035869, DVH24_030569, DVH24_010847, DVH24_015129, DVH24_038511, DVH24_034092
GDP-mannose transmembrane transport, and Potassium transport: DVH24_037204, DVH24_031196, DVH24_018913, DVH24_040259, DVH24_041146, DVH24_040830, DVH24_033043, DVH24_009437, DVH24_011030, DVH24_030569, DVH24_015129
Mixed, incl. GDP-mannose transmembrane transport, and Importin-alpha, importin-beta-binding domain superfamily: DVH24_031196, DVH24_040259, DVH24_033043, DVH24_011030, DVH24_015129
GDP-mannose transmembrane transport, and P-type proton-exporting transporter activity: DVH24_041655, DVH24_035869, DVH24_010847, DVH24_038511, DVH24_034092
tRNA-uridine aminocarboxypropyltransferase activity, and tRNA methyltransferase, Trm1, C-terminal: DVH24_028453, DVH24_019562, DVH24_003411, DVH24_024419, DVH24_004168
Protein GUCD1, and Potassium transport: DVH24_009368, DVH24_037540, DVH24_024221, DVH24_037905, DVH24_014513
Mixed, incl. Ammonium transporter, and Acetylglutamate kinase regulator activity: DVH24_030700, DVH24_037367, DVH24_018666, DVH24_012145, DVH24_029677, DVH24_028885, DVH24_039685, DVH24_039692, DVH24_001965, DVH24_036221, DVH24_027029, DVH24_009269, DVH24_003739, DVH24_026910, DVH24_041615, DVH24_009366, DVH24_028845, DVH24_035532, DVH24_021071, DVH24_033288, DVH24_016173, DVH24_014280, DVH24_008668, DVH24_036049, DVH24_010486, DVH24_001423, DVH24_001335, TLP2, DVH24_014830, DVH24_003026, DVH24_030383, DVH24_002902, DVH24_002903, DVH24_038008, DVH24_038908, DVH24_022673, DVH24_022684, DVH24_018425
Mixed, incl. Ammonium transporter, and Acetylglutamate kinase regulator activity: DVH24_030700, DVH24_037367, DVH24_018666, DVH24_012145, DVH24_029677, DVH24_028885, DVH24_039685, DVH24_039692, DVH24_001965, DVH24_036221, DVH24_027029, DVH24_026910, DVH24_041615, DVH24_009366, DVH24_028845, DVH24_035532, DVH24_021071, DVH24_033288, DVH24_016173, DVH24_014280, DVH24_008668, DVH24_036049, DVH24_010486, DVH24_001423, DVH24_001335, TLP2, DVH24_014830, DVH24_003026, DVH24_030383, DVH24_002902, DVH24_002903, DVH24_038908, DVH24_018425
Ammonium/urea transporter, and Acetylglutamate kinase regulator activity: DVH24_030700, DVH24_037367, DVH24_018666, DVH24_012145, DVH24_029677, DVH24_028885, DVH24_039685, DVH24_001965, DVH24_036221, DVH24_027029, DVH24_041615, DVH24_028845, DVH24_035532, DVH24_014280, DVH24_008668, DVH24_036049, DVH24_010486, DVH24_001423, DVH24_001335, DVH24_014830, DVH24_030383, DVH24_002902, DVH24_038908, DVH24_018425
Ammonium/urea transporter, and Acetylglutamate kinase regulator activity: DVH24_030700, DVH24_018666, DVH24_029677, DVH24_036221, DVH24_027029, DVH24_041615, DVH24_028845, DVH24_035532, DVH24_014280, DVH24_036049, DVH24_010486, DVH24_001423, DVH24_001335, DVH24_014830, DVH24_030383, DVH24_002902, DVH24_018425
Ammonium/urea transporter, and Acetylglutamate kinase regulator activity: DVH24_030700, DVH24_018666, DVH24_029677, DVH24_027029, DVH24_028845, DVH24_035532, DVH24_014280, DVH24_010486, DVH24_001423, DVH24_030383, DVH24_002902, DVH24_018425
Nitrogen regulatory protein PII, and Ammonium/urea transporter: DVH24_030700, DVH24_029677, DVH24_035532, DVH24_010486, DVH24_001423, DVH24_030383, DVH24_018425
Ammonia transport, and High-affinity nitrate transporter: DVH24_012145, DVH24_028885, DVH24_001965, DVH24_008668, DVH24_038908
Tubby, C-terminal, conserved site, and Blood group Rhesus C/E/D polypeptide: DVH24_039692, DVH24_009366, DVH24_021071, DVH24_033288, DVH24_003026
1,3-beta-D-glucan synthase complex, and Serpin superfamily: DVH24_027869, DVH24_027373, DVH24_027868, DVH24_031020, DVH24_037406, DVH24_025571, DVH24_016352, DVH24_012367, DVH24_039488, DVH24_003306, DVH24_042044, DVH24_017223, DVH24_042045, DVH24_022061, DVH24_009362, DVH24_022060, DVH24_022025, DVH24_032665, DVH24_035214, DVH24_031611, DVH24_020191, DVH24_032664, DVH24_020290, DVH24_020294, DVH24_007906, DVH24_023947, DVH24_008625, DVH24_035697, DVH24_035696, DVH24_035664, DVH24_035764, DVH24_011026, DVH24_026700, DVH24_015057, DVH24_037710, DVH24_026804, DVH24_038102, DVH24_038101, DVH24_006738, DVH24_038277, DVH24_026234, DVH24_026552, DVH24_018284, DVH24_023317, DVH24_023279, GATA1, GATA3, GATA7
1,3-beta-D-glucan synthase complex, and Serpin superfamily: DVH24_027869, DVH24_027373, DVH24_027868, DVH24_031020, DVH24_037406, DVH24_016352, DVH24_012367, DVH24_039488, DVH24_003306, DVH24_042044, DVH24_017223, DVH24_042045, DVH24_022061, DVH24_009362, DVH24_022060, DVH24_022025, DVH24_032665, DVH24_035214, DVH24_031611, DVH24_032664, DVH24_020290, DVH24_020294, DVH24_007906, DVH24_023947, DVH24_008625, DVH24_035664, DVH24_035764, DVH24_011026, DVH24_026700, DVH24_015057, DVH24_037710, DVH24_026804, DVH24_038102, DVH24_038101, DVH24_006738, DVH24_038277, DVH24_026234, DVH24_026552, DVH24_018284, DVH24_023317, DVH24_023279, GATA3, GATA7
1,3-beta-D-glucan synthase complex, and Serpin domain: DVH24_027869, DVH24_027373, DVH24_027868, DVH24_031020, DVH24_012367, DVH24_039488, DVH24_017223, DVH24_042045, DVH24_022061, DVH24_022060, DVH24_022025, DVH24_032665, DVH24_035214, DVH24_032664, DVH24_020290, DVH24_020294, DVH24_007906, DVH24_023947, DVH24_008625, DVH24_035664, DVH24_035764, DVH24_011026, DVH24_026700, DVH24_015057, DVH24_026804, DVH24_038101, DVH24_006738, DVH24_038277, DVH24_026552, DVH24_018284, DVH24_023317, DVH24_023279, GATA3, GATA7
1,3-beta-D-glucan synthase complex, and Transcription factor, GATA, plant: DVH24_027869, DVH24_027373, DVH24_027868, DVH24_031020, DVH24_012367, DVH24_039488, DVH24_017223, DVH24_042045, DVH24_022061, DVH24_022060, DVH24_022025, DVH24_032665, DVH24_035214, DVH24_032664, DVH24_020294, DVH24_007906, DVH24_023947, DVH24_008625, DVH24_011026, DVH24_015057, DVH24_026804, DVH24_038101, DVH24_006738, DVH24_038277, DVH24_026552, DVH24_023317, DVH24_023279, GATA3, GATA7
1,3-beta-D-glucan synthase complex, and Transcription factor, GATA, plant: DVH24_027869, DVH24_027373, DVH24_027868, DVH24_031020, DVH24_012367, DVH24_039488, DVH24_017223, DVH24_042045, DVH24_022025, DVH24_032665, DVH24_035214, DVH24_032664, DVH24_007906, DVH24_023947, DVH24_008625, DVH24_015057, DVH24_026804, DVH24_006738, DVH24_038277, DVH24_026552, DVH24_023317, DVH24_023279, GATA3, GATA7
1,3-beta-glucan synthase component , and Transcription factor, GATA, plant: DVH24_027373, DVH24_027868, DVH24_031020, DVH24_039488, DVH24_017223, DVH24_042045, DVH24_022025, DVH24_032665, DVH24_035214, DVH24_007906, DVH24_023947, DVH24_008625, DVH24_026804, DVH24_006738, DVH24_038277, DVH24_023317, DVH24_023279, GATA3, GATA7
1,3-beta-glucan synthase component , and Transcription factor, GATA, plant: DVH24_027868, DVH24_031020, DVH24_042045, DVH24_032665, DVH24_035214, DVH24_007906, DVH24_023947, DVH24_008625, DVH24_006738, DVH24_038277, DVH24_023317, DVH24_023279, GATA3, GATA7
1,3-beta-glucan synthase component , and Transcription factor, GATA, plant: DVH24_027868, DVH24_035214, DVH24_007906, DVH24_023947, DVH24_006738, GATA3
Mixed, incl. Vta1 like, and DCD domain-containing protein NRP-like: DVH24_037406, DVH24_003306, DVH24_042044, DVH24_009362, DVH24_031611, DVH24_037710, DVH24_038102
Mixed, incl. Peptide catabolic process, and Asparaginyl endopeptidase: DVH24_027559, DVH24_027558, DVH24_037393, DVH24_007375, DVH24_012672, DVH24_015725, DVH24_012318, DVH24_012316, DVH24_012317, DVH24_028973, DVH24_029396, DVH24_029172, DVH24_023468, DVH24_019899, DVH24_036669, DVH24_036719, DVH24_034898, DVH24_009470, DVH24_009463, DVH24_000415, DVH24_042178, DVH24_031621, DVH24_031881, DVH24_020481, DVH24_020531, DVH24_020476, DVH24_013752, DVH24_020474, DVH24_024020, DVH24_023927, ACBP2, DVH24_010571, DVH24_030539, DVH24_000873, DVH24_000860, DVH24_015239, DVH24_001381, DVH24_000876, DVH24_005259, DVH24_023210, DVH24_023209
Peptide catabolic process, and Mitochondrial import protein TIM15: DVH24_027559, DVH24_027558, DVH24_007375, DVH24_012672, DVH24_015725, DVH24_012318, DVH24_012316, DVH24_012317, DVH24_028973, DVH24_029396, DVH24_023468, DVH24_019899, DVH24_036669, DVH24_034898, DVH24_009470, DVH24_009463, DVH24_000415, DVH24_042178, DVH24_031881, DVH24_020481, DVH24_020476, DVH24_013752, DVH24_020474, DVH24_023927, ACBP2, DVH24_010571, DVH24_030539, DVH24_015239, DVH24_005259
Peptide catabolic process, and Mitochondrial import protein TIM15: DVH24_027559, DVH24_027558, DVH24_012318, DVH24_012316, DVH24_012317, DVH24_028973, DVH24_029396, DVH24_023468, DVH24_019899, DVH24_036669, DVH24_034898, DVH24_009470, DVH24_009463, DVH24_020481, DVH24_013752, DVH24_020474, DVH24_023927, DVH24_010571, DVH24_030539, DVH24_015239, DVH24_005259
Peptide catabolic process, and Glutathione synthase: DVH24_027559, DVH24_027558, DVH24_012318, DVH24_012316, DVH24_012317, DVH24_029396, DVH24_036669, DVH24_034898, DVH24_009470, DVH24_009463, DVH24_020474, DVH24_023927, DVH24_010571, DVH24_030539, DVH24_015239, DVH24_005259
Glutathione gamma-glutamylcysteinyltransferase activity, and Glutathione synthase: DVH24_027558, DVH24_012318, DVH24_029396, DVH24_036669, DVH24_034898, DVH24_009470, DVH24_009463, DVH24_010571, DVH24_030539, DVH24_015239
Glutathione hydrolase activity, and Glutathione synthase: DVH24_029396, DVH24_036669, DVH24_009470, DVH24_030539, DVH24_015239
Aminopeptidase N-type, and Acyl-CoA-binding protein, ACBP, conserved site: DVH24_007375, DVH24_012672, DVH24_015725, DVH24_000415, DVH24_020476, ACBP2
Asparaginyl endopeptidase, and Leukotriene metabolic process: DVH24_037393, DVH24_029172, DVH24_036719, DVH24_031621, DVH24_020531, DVH24_024020, DVH24_000873, DVH24_000860, DVH24_001381, DVH24_000876, DVH24_023210, DVH24_023209
Leukotriene metabolic process, and Asparaginyl endopeptidase: DVH24_020531, DVH24_024020, DVH24_001381, DVH24_023210, DVH24_023209
Mixed, incl. Calcium-dependent phospholipid binding, and CG-1 DNA-binding domain: DVH24_030666, DVH24_037206, DVH24_013406, DVH24_015741, DVH24_037481, DVH24_025419, DVH24_007641, DVH24_025391, DVH24_012722, DVH24_012853, DVH24_025282, DVH24_025104, DVH24_012576, DVH24_016833, DVH24_019508, DVH24_006974, DVH24_041064, DVH24_034817, DVH24_041300, DVH24_041310, DVH24_036312, DVH24_032764, DVH24_017132, DVH24_031796, DVH24_031543, DVH24_000472, DVH24_035554, DVH24_020333, DVH24_011869, DVH24_015966, DVH24_013781, DVH24_015963, DVH24_015964, DVH24_042566, DVH24_042515, DVH24_015961, DVH24_024216, DVH24_008819, DVH24_008997, DVH24_011137, DVH24_000945, DVH24_014905, DVH24_000668, DVH24_038733, DVH24_006526, DVH24_006528, DVH24_025770, DVH24_014633, DVH24_025771, DVH24_025769, DVH24_033914, DVH24_023025, DVH24_033928, DVH24_022979
Mixed, incl. Annexin, and CG-1 DNA-binding domain: DVH24_030666, DVH24_037206, DVH24_013406, DVH24_015741, DVH24_037481, DVH24_025419, DVH24_007641, DVH24_025391, DVH24_025282, DVH24_025104, DVH24_012576, DVH24_016833, DVH24_019508, DVH24_006974, DVH24_041064, DVH24_034817, DVH24_041300, DVH24_041310, DVH24_036312, DVH24_032764, DVH24_017132, DVH24_031796, DVH24_031543, DVH24_035554, DVH24_011869, DVH24_015966, DVH24_015963, DVH24_015964, DVH24_042566, DVH24_042515, DVH24_015961, DVH24_000945, DVH24_014905, DVH24_000668, DVH24_038733, DVH24_006526, DVH24_006528, DVH24_014633, DVH24_033914, DVH24_033928
